Tetrahydrobiopterin biosynthesis in Hondaea fermentalgiana

Class: Cofactor biosynthesis. Proteins placed by automatic annotation (unreviewed entries).

Other members. Genes: FCC1311_004482 (A0A2R5FZR7)
